(S)-3-hydroxy-3-methylglutaryl-CoA degradation in Bombus vosnesenskii

Class: Metabolic intermediate metabolism. Proteins placed by automatic annotation (unreviewed entries).

Sub-pathway: acetoacetate from (S)-3-hydroxy-3-methylglutaryl-CoA
Step 1 of 1: hydroxymethylglutaryl-CoA lyase (EC 4.1.3.4). Genes: LOC117238624 (A0A6J3L528)
  (3S)-3-hydroxy-3-methylglutaryl-CoA = acetoacetate + acetyl-CoA [RHEA:24404]
